Urea degradation in Talaromyces atroroseus

Class: Nitrogen metabolism. Proteins placed by automatic annotation (unreviewed entries).

Sub-pathway: CO(2) and NH(3) from urea (urease route)
Step 1 of 1: urease (EC 3.5.1.5). Genes: UA08_05343 (A0A225AQ63)
  urea + 2 H2O + H(+) = hydrogencarbonate + 2 NH4(+) [RHEA:20557]
